UDP-α-D-galactose biosynthesis

Organism: Eutrema salsugineum
Source: EsalsugineumCyc enzyme list, placed on PMN pathways by enzyme name (computationally predicted pathway/genome database)

Identifier: PWY-7344
Synonyms: UDP-D-galactose biosynthesis
Pathway class: UDP-sugar Biosynthesis
Linked pathways: UDP-α-D-glucose -> UDP-α-D-glucose biosynthesis I
Evidence in the reference record: experimental

Summary (from the reference record of this pathway):
UDP-α-D-galactose is the activated form of D-galactopyranose. While it is often produced as an intermediate of galactose catabolism (see D-galactose degradation I (Leloir pathway)), this nucleotide sugar is also involved in the production of many types of polysaccharides, glycans, and glycoconjugates in both prokaryotes and eukaryotes. In prokaryotes, UDP-α-D-galactose is a common precursor for O-antigens and S-layer polysaccharides (see superpathway of UDP-glucose-derived O-antigen building blocks biosynthesis), protein glycosylation (see for example protein O-glycosylation (bacterial)) and cell wall polymers (see mycolyl-arabinogalactan-peptidoglycan complex biosynthesis). A few examples for eukaryotic polysaccharides whose biosynthesis requires UDP-α-D-galactose include xyloglucans (xyloglucan biosynthesis), glycolipids (galactolipid biosynthesis I), glycosaminoglycans (glycosaminoglycan-protein linkage region biosynthesis), glycoalkaloids (α-solanine/α-chaconine biosynthesis), fagopyritols (A series fagopyritols biosynthesis) and saponins (soybean saponin I biosynthesis).

Reaction steps:
1. UDP-α-D-glucose <=> UDP-α-D-galactose (EC 5.1.3.2; UDPGLUCEPIM-RXN)
   enzyme: UDP-glucose 4-epimerase, encoded by THHALV10020583M.G, THHALV10008065M.G, THHALV10025610M.G, THHALV10028777M.G, THHALV10023559M.G, THHALV10023564M.G

Genes (6): THHALV10020583M.G, THHALV10008065M.G, THHALV10025610M.G, THHALV10028777M.G, THHALV10023559M.G, THHALV10023564M.G
